AGORA2 Atopobium rimae ATCC 49626: Purine catabolism
Organism: Atopobium rimae ATCC 49626
10 reactions and 10 genes.

- 5-amino-1-(5-phospho-D-ribosyl)imidazole-4-carboxylate + H+ => 5-amino-1-(5-phospho-D-ribosyl)imidazole + CO2 in the cytosol. 5aizc decarboxylase (EC 4.1.1.21), encoded by (g.2245.peg.1355 and unknown gene) or g.2245.peg.1355.
- Adenosine + H2O => Adenine + D-ribose in the cytosol. adenosine hydrolase (EC 3.2.2.8), encoded by g.2245.peg.25.
- 2-deoxyadenosine + phosphate <=> 2-Deoxy-D-ribose 1-phosphate + Adenine in the cytosol. Purine-Nucleoside Phosphorylase (Deoxyadenosine) (EC 2.4.2.1), encoded by g.2245.peg.575 or g.2245.peg.1076.
- Deoxyguanosine + phosphate <=> 2-Deoxy-D-ribose 1-phosphate + Guanine in the cytosol. Purine-Nucleoside Phosphorylase (Deoxyguanosine) (EC 2.4.2.1, 2.4.2.4), encoded by g.2245.peg.1076 or g.2245.peg.575.
- Deoxyinosine + phosphate <=> 2-Deoxy-D-ribose 1-phosphate + Hypoxanthine in the cytosol. Purine-Nucleoside Phosphorylase (Deoxyinosine) (EC 2.4.2.1, 2.4.2.4), encoded by g.2245.peg.1076 or g.2245.peg.575.
- Inosine + phosphate <=> Hypoxanthine + alpha-D-Ribose 1-phosphate in the cytosol. Purine-Nucleoside Phosphorylase (Inosine) (EC 2.4.2.1, 2.4.2.15), encoded by g.2245.peg.1076 or g.2245.peg.575.
- Guanosine + phosphate <=> Guanine + alpha-D-Ribose 1-phosphate in the cytosol. Purine-Nucleoside Phosphorylase (Guanosine) (EC 2.4.2.1, 2.4.2.15), encoded by g.2245.peg.575 or g.2245.peg.1076.
- Guanine + H2O + H+ => Ammonium + Xanthine in the cytosol. Guanine Deaminase (EC 3.5.4.3), encoded by g.2245.peg.487.
- 5-Phospho-alpha-D-ribose 1-diphosphate + Xanthine => Diphosphate + Xanthosine 5-phosphate in the cytosol. xanthine phosphoribosyltransferase (EC 2.4.2.22, 2.4.2.8), encoded by 553184.4.1144.peg.
- H2O + NAD+ + Xanthine => H+ + NADH + Urate in the cytosol. Xanthine:NAD+ Oxidoreductase (EC 1.17.1.4), encoded by g.2245.peg.255 and g.2245.peg.168 and (g.2245.peg.691 or g.2245.peg.13).

Genes: g.2245.peg.1355, g.2245.peg.25, g.2245.peg.487, g.2245.peg.575, g.2245.peg.1076, 553184.4.1144.peg, g.2245.peg.255, g.2245.peg.168, g.2245.peg.691, g.2245.peg.13